Histidine metabolism in Sulfuricurvum kujiense DSM 16994
Subsystem of EMBL GEMs Sulfuricurvum kujiense DSM 16994, a genome-scale metabolic model of Sulfuricurvum kujiense DSM 16994. It holds 9 reactions and 9 genes.
The model file names no subsystems; reactions are grouped by the subsystem or pathway that their identifiers have in BiGG, VMH, KEGG or MetaCyc, so a group may be only a fragment of its pathway.

1. Histidinol-phosphatase, EC 3.1.3.15
   H2O + L-Histidinol phosphate → L-Histidinol + Phosphate  (cytosol)
   Genes: WP_013460290.1 or WP_013461049.1

2. Histidinol dehydrogenase, EC 1.1.1.23
   H2O + L-Histidinol + 2 NAD+ → 3 H+ + L-Histidine + 2 NADH  (cytosol)
   Genes: WP_013459502.1

3. Phosphoribosylpyrophosphate synthetase, EC 2.7.6.1
   ATP + Alpha-D-Ribose 5-phosphate ⇌ AMP + H+ + 5-Phospho-alpha-D-ribose 1-diphosphate  (cytosol)
   Genes: WP_013459238.1

4. ATP phosphoribosyltransferase, EC 2.4.2.17
   ATP + 5-Phospho-alpha-D-ribose 1-diphosphate → Diphosphate + 1-(5-Phosphoribosyl)-ATP  (cytosol)
   Genes: WP_013460038.1

5. Phosphoribosyl-ATP pyrophosphatase, EC 3.6.1.31
   H2O + 1-(5-Phosphoribosyl)-ATP → H+ + Diphosphate + 1-(5-Phosphoribosyl)-AMP  (cytosol)
   Genes: WP_013459092.1

6. Phosphoribosyl-AMP cyclohydrolase, EC 3.5.4.19
   H2O + 1-(5-Phosphoribosyl)-AMP → 1-(5-Phosphoribosyl)-5-[(5-phosphoribosylamino)methylideneamino]imidazole-4-carboxamide  (cytosol)
   Genes: WP_013459092.1

7. 1-(5-phosphoribosyl)-5-[(5-phosphoribosylamino)methylideneamino)imidazole-4-carboxamide isomerase, EC 5.3.1.16
   1-(5-Phosphoribosyl)-5-[(5-phosphoribosylamino)methylideneamino]imidazole-4-carboxamide ⇌ 5-[(5-phospho-1-deoxyribulos-1-ylamino)methylideneamino]-1-(5-phosphoribosyl)imidazole-4-carboxamide  (cytosol)
   Genes: WP_013460753.1

8. Imidazole-glycerol-3-phosphate synthase, EC 4.1.3.-
   L-Glutamine + 5-[(5-phospho-1-deoxyribulos-1-ylamino)methylideneamino]-1-(5-phosphoribosyl)imidazole-4-carboxamide → 5-Amino-1-(5-Phospho-D-ribosyl)imidazole-4-carboxamide + D-erythro-1-(Imidazol-4-yl)glycerol 3-phosphate + L-Glutamate + H+  (cytosol)
   Genes: WP_013458980.1 or (WP_013458980.1 and WP_013460754.1)

9. Imidazoleglycerol-phosphate dehydratase, EC 4.2.1.19
   D-erythro-1-(Imidazol-4-yl)glycerol 3-phosphate → H2O + 3-(Imidazol-4-yl)-2-oxopropyl phosphate  (cytosol)
   Genes: WP_013460290.1

Genes: WP_013460038.1, WP_013459502.1, WP_013460290.1, WP_013461049.1, WP_013458980.1, WP_013460754.1, WP_013459092.1, WP_013460753.1, WP_013459238.1